Organism: Danio rerio

Inferred computationally, by protein orthology, from the curated human pathway; names of forms and residue numbers follow that pathway's proteins.

Steps:

1. Activation of THIK
Inputs: K+ [cytosol]
Outputs: K+ [extracellular region]
Catalysed by: THIK1 homodimers [plasma membrane], potassium channel activity
Where:
  THIK1 homodimers = complex of 2 kcnk13a
PMID: 18209473

Members (1): kcnk13a

Pathway: Tandem pore domain halothane-inhibited K+ channel (THIK)
Reactome R-DRE-1299287; GO: potassium ion transmembrane transport (GO:0071805)

Part of: Tandem pore domain potassium channels

PMID: 16683720